Organism: Punica granatum
Source: MapMan bin assignment (PLAZA 5.0)

Genes assigned to this bin (1):
- PGR119G0371

MapMan bin: DNA damage response > nucleotide excision repair (NER) > multi-functional TFIIh complex > core module > subunit SSL1
Identifier: 14.6.3.2.2
Parent bin: DNA damage response > nucleotide excision repair (NER) > multi-functional TFIIh complex > core module
